Vitamin B6 metabolism - Vibrio pomeroyi YSX02
KEGG pathway vpx00750
Organism: Vibrio pomeroyi YSX02
Derived from the reference map by orthology, which does not show that the pathway is active here.
Only part of this genome's gene assignments is listed here.
Class: Metabolism > Metabolism of cofactors and vitamins

## Pyridoxal phosphate biosynthesis, erythrose-4P => pyridoxal-P (module M00124, partly present)
1) D-Erythrose 4-phosphate <=> 4-Phospho-D-erythronate. D-Erythrose 4-phosphate + NAD+ + H2O <=> 4-Phospho-D-erythronate + NADH + H+ (R01825, EC 1.2.1.72). Catalysed by D-erythrose 4-phosphate dehydrogenase: epd (L0992_13710).
2) 4-Phospho-D-erythronate <=> 2-Oxo-3-hydroxy-4-phosphobutanoate. Reaction R04210.
3) 2-Oxo-3-hydroxy-4-phosphobutanoate <=> O-Phospho-4-hydroxy-L-threonine. O-Phospho-4-hydroxy-L-threonine + 2-Oxoglutarate <=> 2-Oxo-3-hydroxy-4-phosphobutanoate + L-Glutamate (R05085, EC 2.6.1.52). Catalysed by phosphoserine aminotransferase: serC (L0992_06530).
4) O-Phospho-4-hydroxy-L-threonine => 2-Amino-3-oxo-4-phosphonooxybutyrate. O-Phospho-4-hydroxy-L-threonine + NAD+ <=> 2-Amino-3-oxo-4-phosphonooxybutyrate + NADH + H+ (R05681, EC 1.1.1.262). Catalysed by 4-hydroxythreonine-4-phosphate dehydrogenase: pdxA (L0992_01930).
5) 2-Amino-3-oxo-4-phosphonooxybutyrate => 3-Amino-2-oxopropyl phosphate. 2-Amino-3-oxo-4-phosphonooxybutyrate <=> 3-Amino-2-oxopropyl phosphate + CO2 (R07406, EC 1.1.1.262). Catalysed by 4-hydroxythreonine-4-phosphate dehydrogenase: pdxA.
6) 3-Amino-2-oxopropyl phosphate => Pyridoxine phosphate. Reaction R05838.
7) Pyridoxine phosphate => Pyridoxal phosphate. Reaction R00278.
